Organism: Toxoplasma gondii VEG. Proteins placed by automatic annotation (unreviewed entries).

Sub-pathway: CDP-diacylglycerol from sn-glycerol 3-phosphate
Step 3 of 3: phosphatidate cytidylyltransferase (EC 2.7.7.41). Genes: TGVEG_281980 (B9QPH3)
  a 1,2-diacyl-sn-glycero-3-phosphate + CTP + H(+) = a CDP-1,2-diacyl-sn-glycerol + diphosphate [RHEA:16229]

Not placed at a step:
Other members. Genes: TGVEG_314690 (A0A125YRF5)

Pathway: CDP-diacylglycerol biosynthesis (phospholipid metabolism) in Toxoplasma gondii VEG.
